Organism: Flavobacterium microcysteis. Proteins placed by automatic annotation (unreviewed entries).

Sub-pathway: GMP from XMP (L-Gln route)
Step 1 of 1: GMP synthase (glutamine-hydrolyzing) (EC 6.3.5.2). Genes: guaA (FJA49_11900, A0A501Q3P0)
  XMP + L-glutamine + ATP + H2O = GMP + L-glutamate + AMP + diphosphate + 2 H(+) [RHEA:11680]

Pathway: GMP biosynthesis (purine metabolism) in Flavobacterium microcysteis.
